Purine metabolism - Streptomyces hawaiiensis
KEGG pathway shaw00230
Organism: Streptomyces hawaiiensis (Prokaryotes > Bacteria > Actinomycetota > Streptomyces)
Genes are placed on KEGG's reference pathway by orthology. The organism may not use every step.
Only part of this genome's gene assignments is listed here.
Class: Metabolism > Nucleotide metabolism

Purine degradation, xanthine => urea (module M00546, complete in this genome)
(1) Xanthine => Urate. Xanthine + NAD+ + H2O <=> Urate + NADH + H+ (R02103, EC 1.17.1.4). Catalysed by xanthine dehydrogenase YagS FAD-binding subunit: CEB94_38565; xanthine dehydrogenase YagT iron-sulfur-binding subunit: CEB94_36875, CEB94_38570.
(2) Urate => 5-Hydroxyisourate. Urate + Oxygen + H2O <=> 5-Hydroxyisourate + Hydrogen peroxide (R02106, EC 1.7.3.3). Catalysed by urate oxidase: pucL (CEB94_32780).
(3) 5-Hydroxyisourate => 5-Hydroxy-2-oxo-4-ureido-2,5-dihydro-1H-imidazole-5-carboxylate. 5-Hydroxyisourate + H2O <=> 5-Hydroxy-2-oxo-4-ureido-2,5-dihydro-1H-imidazole-5-carboxylate (R06601, EC 3.5.2.17). Catalysed by 5-hydroxyisourate hydrolase: uraH (CEB94_32775).
(4) 5-Hydroxy-2-oxo-4-ureido-2,5-dihydro-1H-imidazole-5-carboxylate => (S)-Allantoin. Reaction R06604.
(5) (S)-Allantoin <=> Allantoate. (S)-Allantoin + H2O <=> Allantoate (R02425, EC 3.5.2.5). Catalysed by allantoinase: allB (CEB94_33000).
(6) Allantoate <=> Urea. Allantoate + H2O <=> (S)-Ureidoglycolate + Urea (R02422, EC 3.5.3.4). Catalysed by allantoicase: alc (CEB94_33005).

Further reactions
  2-(Formamido)-N1-(5'-phosphoribosyl)acetamidine => Aminoimidazole ribotide. ATP + 2-(Formamido)-N1-(5'-phosphoribosyl)acetamidine <=> ADP + Orthophosphate + Aminoimidazole ribotide (R04208, EC 6.3.3.1). Catalysed by phosphoribosylformylglycinamidine cyclo-ligase: CEB94_19630.
  5-Carboxyamino-1-(5-phospho-D-ribosyl)imidazole <=> 1-(5-Phospho-D-ribosyl)-5-amino-4-imidazolecarboxylate (R07405, EC 5.4.99.18). Catalysed by 5-(carboxyamino)imidazole ribonucleotide mutase: purE (CEB94_16685).
  IMP => Inosine. IMP + H2O <=> Inosine + Orthophosphate (R01126, EC 3.1.3.5). Catalysed by 5'-nucleotidase: CEB94_19200; 5'-nucleotidase: CEB94_15605.
  AMP => Adenosine. AMP + H2O <=> Adenosine + Orthophosphate (R00183, EC 3.1.3.5). Catalysed by 5'-nucleotidase: CEB94_19200; 5'-nucleotidase: CEB94_15605.
  Adenosine => Inosine. Adenosine + H2O <=> Inosine + Ammonia (R01560, EC 3.5.4.4). Catalysed by adenosine deaminase: CEB94_24550, CEB94_25735.
  Hypoxanthine => Xanthine. Hypoxanthine + NAD+ + H2O <=> Xanthine + NADH + H+ (R01768, EC 1.17.1.4). Catalysed by xanthine dehydrogenase YagS FAD-binding subunit: CEB94_38565; xanthine dehydrogenase YagT iron-sulfur-binding subunit: CEB94_36875, CEB94_38570.
  IMP => N6-(1,2-Dicarboxyethyl)-AMP. GTP + IMP + L-Aspartate <=> GDP + Orthophosphate + N6-(1,2-Dicarboxyethyl)-AMP (R01135, EC 6.3.4.4). Catalysed by adenylosuccinate synthase: CEB94_22070.
  Xanthosine 5'-phosphate => GMP. ATP + Xanthosine 5'-phosphate + Ammonia <=> AMP + Diphosphate + GMP (R01230, EC 6.3.5.2). Catalysed by GMP synthase (glutamine-hydrolysing): CEB94_25110.
  Xanthosine 5'-phosphate => GMP. ATP + Xanthosine 5'-phosphate + L-Glutamine + H2O <=> AMP + Diphosphate + GMP + L-Glutamate (R01231, EC 6.3.5.2). Catalysed by GMP synthase (glutamine-hydrolysing): CEB94_25110.
  GMP => Guanosine. GMP + H2O <=> Guanosine + Orthophosphate (R01227, EC 3.1.3.5). Catalysed by 5'-nucleotidase: CEB94_19200; 5'-nucleotidase: CEB94_15605.
  Hypoxanthine => IMP. IMP + Diphosphate <=> Hypoxanthine + 5-Phospho-alpha-D-ribose 1-diphosphate (R01132, EC 2.4.2.8). Catalysed by hypoxanthine phosphoribosyltransferase: hpt (CEB94_22920).
  dAMP <=> Deoxyadenosine. dAMP + H2O <=> Deoxyadenosine + Orthophosphate (R02088, EC 3.1.3.5). Catalysed by 5'-nucleotidase: CEB94_19200; 5'-nucleotidase: CEB94_15605.
  Deoxyadenosine => Deoxyinosine. Deoxyadenosine + H2O <=> Deoxyinosine + Ammonia (R02556, EC 3.5.4.4). Catalysed by adenosine deaminase: CEB94_24550, CEB94_25735.
  Xanthine => Xanthosine 5'-phosphate. Xanthosine 5'-phosphate + Diphosphate <=> Xanthine + 5-Phospho-alpha-D-ribose 1-diphosphate (R02142, EC 2.4.2.8). Catalysed by hypoxanthine phosphoribosyltransferase: hpt.
  Xanthosine 5'-phosphate => Xanthosine. Xanthosine 5'-phosphate + H2O <=> Xanthosine + Orthophosphate (R02719, EC 3.1.3.5). Catalysed by 5'-nucleotidase: CEB94_19200; 5'-nucleotidase: CEB94_15605.
  ADP => P1,P4-Bis(5'-adenosyl)tetraphosphate. ADP + ATP <=> Orthophosphate + P1,P4-Bis(5'-adenosyl)tetraphosphate (R00126, EC 2.7.7.53). Catalysed by ATP adenylyltransferase: CEB94_07960.
  Guanine => GMP. GMP + Diphosphate <=> Guanine + 5-Phospho-alpha-D-ribose 1-diphosphate (R01229, EC 2.4.2.8). Catalysed by hypoxanthine phosphoribosyltransferase: hpt.
  dGTP => dGMP. dGTP + H2O <=> dGMP + Diphosphate (R01855, EC 3.6.1.-). Catalysed by XTP/dITP diphosphohydrolase: rdgB (CEB94_15800).
  dGMP <=> Deoxyguanosine. dGMP + H2O <=> Deoxyguanosine + Orthophosphate (R01968, EC 3.1.3.5). Catalysed by 5'-nucleotidase: CEB94_19200; 5'-nucleotidase: CEB94_15605.
  Guanosine 3'-diphosphate 5'-triphosphate <=> Guanosine 3',5'-bis(diphosphate). Guanosine 3'-diphosphate 5'-triphosphate + H2O <=> Guanosine 3',5'-bis(diphosphate) + Orthophosphate (R03409, EC 3.6.1.11, 3.6.1.40). Catalysed by exopolyphosphatase / guanosine-5'-triphosphate,3'-diphosphate pyrophosphatase: CEB94_23190.
  ITP => IMP. ITP + H2O <=> IMP + Diphosphate (R00720, EC 3.6.1.66). Catalysed by XTP/dITP diphosphohydrolase: rdgB.
  XTP => Xanthosine 5'-phosphate. XTP + H2O <=> Xanthosine 5'-phosphate + Diphosphate (R02720, EC 3.6.1.66). Catalysed by XTP/dITP diphosphohydrolase: rdgB.
  dITP => 2'-Deoxyinosine 5'-phosphate. dITP + H2O <=> 2'-Deoxyinosine 5'-phosphate + Diphosphate (R03531, EC 3.6.1.66). Catalysed by XTP/dITP diphosphohydrolase: rdgB.
  2',3'-Cyclic AMP => 3'-AMP. 2',3'-Cyclic AMP + H2O <=> 3'-AMP (R03537, EC 3.1.4.16). Catalysed by 2',3'-cyclic-nucleotide 2'-phosphodiesterase / 3'-nucleotidase: CEB94_10870.
  3'-AMP => Adenosine. 3'-AMP + H2O <=> Adenosine + Orthophosphate (R01562, EC 3.1.3.6). Catalysed by 2',3'-cyclic-nucleotide 2'-phosphodiesterase / 3'-nucleotidase: CEB94_10870.
  2',3'-Cyclic GMP => Guanosine 3'-phosphate. 2',3'-Cyclic GMP + H2O <=> Guanosine 3'-phosphate (R05135, EC 3.1.4.16). Catalysed by 2',3'-cyclic-nucleotide 2'-phosphodiesterase / 3'-nucleotidase: CEB94_10870.
  Guanosine 3'-phosphate => Guanosine. Guanosine 3'-phosphate + H2O <=> Guanosine + Orthophosphate (R02148, EC 3.1.3.6). Catalysed by 2',3'-cyclic-nucleotide 2'-phosphodiesterase / 3'-nucleotidase: CEB94_10870.
  Adenylyl sulfate => 3'-Phosphoadenylyl sulfate. ATP + Adenylyl sulfate <=> ADP + 3'-Phosphoadenylyl sulfate (R00509, EC 2.7.1.25). Catalysed by adenylylsulfate kinase: cysC (CEB94_32045).
  Adenylyl sulfate => P1,P4-Bis(5'-adenosyl)tetraphosphate. Adenylyl sulfate + ATP <=> Sulfate + P1,P4-Bis(5'-adenosyl)tetraphosphate (R01618, EC 2.7.7.53). Catalysed by ATP adenylyltransferase: CEB94_07960.

Modules complete in this genome
  De novo purine biosynthesis, PRPP + glutamine => IMP (M00048)
  Adenine ribonucleotide biosynthesis, IMP => ADP,ATP (M00049)
  Purine degradation, xanthine => urea (M00546)
